EMBL GEMs Sulfitobacter donghicola DSW 25 KCTC 12864 JCM 14565: Glycine and Serine Metabolism
Organism: Sulfitobacter donghicola DSW 25 KCTC 12864 JCM 14565
8 reactions and 7 genes.
The model file names no subsystems; reactions are grouped by the subsystem or pathway that their identifiers have in BiGG, VMH, KEGG or MetaCyc, so a group may be only a fragment of its pathway.

- ATP + (R)-Glycerate -> D-Glycerate 2-phosphate + ADP + H+ in the cytosol. Glycerate kinase (EC 2.7.1.31), encoded by WP_025059294.1.
- 3-Phospho-D-glycerate + NAD+ -> 3-Phosphohydroxypyruvate + H+ + NADH in the cytosol. Phosphoglycerate dehydrogenase (EC 1.1.1.95), encoded by WP_025058971.1.
- 3-Phosphohydroxypyruvate + L-Glutamate -> 2-Oxoglutarate + O-Phospho-L-serine in the cytosol. Phosphoserine transaminase (EC 2.6.1.52), encoded by WP_025058970.1.
- H2O + O-Phospho-L-serine -> Phosphate + L-Serine in the cytosol. Phosphoserine phosphatase (L-serine) (EC 3.1.3.3), encoded by WP_025058969.1.
- L-Serine + 5,6,7,8-Tetrahydrofolate <-> Glycine + H2O + 5,10-Methylenetetrahydrofolate in the cytosol. Glycine hydroxymethyltransferase, reversible (EC 2.1.2.1), encoded by WP_025059750.1.
- Acetyl-CoA + Glycine <-> L-2-Amino-3-oxobutanoate + CoA in the cytosol. Glycine C-acetyltransferase (EC 2.3.1.37), no gene assigned.
- L-Serine -> Ammonium + Pyruvate in the cytosol. L-serine deaminase (EC 4.3.1.19), encoded by WP_025058053.1 or WP_025059796.1.
- D-Serine -> Ammonium + Pyruvate in the cytosol. D-serine deaminase (EC 4.3.1.18), encoded by WP_025058053.1.